PlantSEED subsystem: Pantothenate and CoA biosynthesis

Organism: Malus domestica. PlantSEED functional roles with their genes and reactions; genes were assigned by protein similarity to curated Arabidopsis enzymes.

3-methyl-2-oxobutanoate hydroxymethyltransferase (EC 2.1.2.11)
  genes: MDP0000256162, MDP0000270146
  H2O + 3-Methyl-2-oxobutanoate + 5-10-Methylenetetrahydrofolate <=> Tetrahydrofolate + 2-Dehydropantoate
Pantoate--beta-alanine ligase (EC 6.3.2.1)
  genes: MDP0000240948
  ATP + beta-Alanine + Pantoate <=> PPi + AMP + H+ + PAN
Pantothenate kinase type II, eukaryotic (EC 2.7.1.33)
  genes: MDP0000303408, MDP0000285599, MDP0000256496, MDP0000617759, MDP0000904151
  ATP + PAN <=> ADP + H+ + 4-phosphopantothenate
Phosphopantothenoylcysteine synthetase (EC 6.3.2.5)
  genes: MDP0000131235, MDP0000313380, MDP0000282397, MDP0000217125
  CTP + L-Cysteine + 4-phosphopantothenate => PPi + CMP + H+ + (R)-4'-Phosphopantothenoyl-L-cysteine
Phosphopantothenoylcysteine decarboxylase (EC 4.1.1.36)
  genes: MDP0000246072, MDP0000152169, MDP0000123980, MDP0000126806
  H+ + (R)-4'-Phosphopantothenoyl-L-cysteine => CO2 + Phosphopantetheine
Phosphopantetheine adenylyltransferase, type II eukaryotic (EC 2.7.7.3)
  genes: MDP0000388545, MDP0000239973, MDP0000149707
  ATP + H+ + Phosphopantetheine <=> PPi + Dephospho-CoA
Dephospho-CoA kinase (EC 2.7.1.24)
  genes: MDP0000266097, MDP0000274994, MDP0000382268, MDP0000589438, MDP0000828379, MDP0000235735, MDP0000608505
  ATP + Dephospho-CoA <=> ADP + CoA + H+

Class: Cofactors

MetaCyc pathways covered: coenzyme A biosynthesis I (prokaryotic); phosphopantothenate biosynthesis I